Organism: Caballeronia ptereochthonis. Proteins placed by automatic annotation (unreviewed entries).

Sub-pathway: prephenate from chorismate
Step 1 of 1: chorismate mutase (EC 5.4.99.5). Genes: AWB83_02069 (A0A158AMR3)
  chorismate = prephenate [RHEA:13897]
Step 1 of 1: chorismate mutase (EC 5.4.99.5); prephenate dehydratase (EC 4.2.1.51). Genes: AWB83_06025 (A0A158DY79)
  chorismate = prephenate [RHEA:13897]
  prephenate + H(+) = 3-phenylpyruvate + CO2 + H2O [RHEA:21648]

Pathway: prephenate biosynthesis (metabolic intermediate biosynthesis) in Caballeronia ptereochthonis.
